# Carbon fixation pathways in prokaryotes - Nannocystis punicea
KEGG pathway nann00720
Organism: Nannocystis punicea (Prokaryotes > Bacteria > Myxococcota > Nannocystis)
Projected from a reference pathway through KEGG orthologs, so not all of it need apply to this organism.
Class: Metabolism > Energy metabolism

[Reductive citrate cycle (Arnon-Buchanan cycle) (module M00173, partly present)]
1. Acetyl-CoA => Pyruvate. 2 Reduced ferredoxin + Acetyl-CoA + CO2 + 2 H+ <=> 2 Oxidized ferredoxin + Pyruvate + CoA (R01196, EC 1.2.7.11). Catalysed by 2-oxoglutarate/2-oxoacid ferredoxin oxidoreductase subunit alpha: O0S08_09070; 2-oxoglutarate/2-oxoacid ferredoxin oxidoreductase subunit beta: O0S08_09065.
2. Pyruvate => Phosphoenolpyruvate. ATP + Pyruvate + H2O <=> AMP + Phosphoenolpyruvate + Orthophosphate (R00199, EC 2.7.9.2). Catalysed by pyruvate, water dikinase: ppsA (O0S08_47055).
3. Phosphoenolpyruvate => Oxaloacetate. Reaction R00345. No gene is listed for this step.
* Alternative to steps 2-3: Pyruvate => Oxaloacetate. ATP + Pyruvate + HCO3- <=> ADP + Orthophosphate + Oxaloacetate (R00344, EC 6.4.1.1). Catalysed by pyruvate carboxylase: pyc (O0S08_19595).
4. Oxaloacetate => (S)-Malate. (S)-Malate + NAD+ <=> Oxaloacetate + NADH + H+ (R00342, EC 1.1.1.37). Catalysed by malate dehydrogenase: mdh (O0S08_18995).
5. (S)-Malate <=> Fumarate. (S)-Malate <=> Fumarate + H2O (R01082, EC 4.2.1.2). Catalysed by fumarate hydratase, class II: fumC (O0S08_38465).
6. Fumarate <=> Succinate. Quinone + Succinate <=> Hydroquinone + Fumarate (R02164, EC 1.3.5.1). Catalysed by succinate dehydrogenase flavoprotein subunit: O0S08_22795; succinate dehydrogenase iron-sulfur subunit: O0S08_22800; succinate dehydrogenase cytochrome b subunit: O0S08_22790.
7. Succinate => Succinyl-CoA. ATP + Succinate + CoA <=> ADP + Orthophosphate + Succinyl-CoA (R00405, EC 6.2.1.5). Catalysed by succinyl-CoA synthetase alpha subunit: sucD (O0S08_18985); succinyl-CoA synthetase beta subunit: sucC (O0S08_18990).
8. Succinyl-CoA => 2-Oxoglutarate. 2 Reduced ferredoxin + Succinyl-CoA + CO2 + 2 H+ <=> 2 Oxidized ferredoxin + 2-Oxoglutarate + CoA (R01197, EC 1.2.7.11, 1.2.7.3). Catalysed by 2-oxoglutarate/2-oxoacid ferredoxin oxidoreductase subunit alpha: O0S08_09070; 2-oxoglutarate/2-oxoacid ferredoxin oxidoreductase subunit beta: O0S08_09065.
9. 2-Oxoglutarate => Isocitrate. Isocitrate + NADP+ <=> 2-Oxoglutarate + CO2 + NADPH + H+ (R00267, EC 1.1.1.42). Catalysed by isocitrate dehydrogenase: icd (O0S08_29485).
10. Isocitrate => cis-Aconitate. Isocitrate <=> cis-Aconitate + H2O (R01900, EC 4.2.1.3). Catalysed by aconitate hydratase: acnA (O0S08_12940).
11. cis-Aconitate => Citrate. Citrate <=> cis-Aconitate + H2O (R01325, EC 4.2.1.3). Catalysed by aconitate hydratase: acnA.
12. Citrate => (3S)-Citryl-CoA. Reaction R01322. No gene is listed for this step.
13. (3S)-Citryl-CoA => Oxaloacetate + Acetyl-CoA. Reaction R00354. No gene is listed for this step.

[Further reactions]
* Acetyl-CoA => Malonyl-CoA. ATP + Acetyl-CoA + HCO3- <=> ADP + Orthophosphate + Malonyl-CoA (R00742, EC 6.4.1.2). Catalysed by acetyl-CoA carboxylase, biotin carboxylase subunit: O0S08_15595, accC (O0S08_43125), O0S08_47185; acetyl-CoA carboxylase carboxyl transferase subunit alpha: O0S08_19670; acetyl-CoA carboxylase carboxyl transferase subunit beta: accD (O0S08_25820); acetyl-CoA carboxylase biotin carboxyl carrier protein: accB (O0S08_43130).
* (R)-Methylmalonyl-CoA <=> Succinyl-CoA (R00833, EC 5.4.99.2). Catalysed by methylmalonyl-CoA mutase: scpA (O0S08_50450).
* 4-Hydroxybutyryl-CoA => Crotonoyl-CoA. 4-Hydroxybutyryl-CoA <=> Crotonoyl-CoA + H2O (R10782, EC 4.2.1.120). Catalysed by 4-hydroxybutyryl-CoA dehydratase / vinylacetyl-CoA-Delta-isomerase: O0S08_40440.
* Acetoacetyl-CoA => Acetyl-CoA. 2 Acetyl-CoA <=> CoA + Acetoacetyl-CoA (R00238, EC 2.3.1.9). Catalysed by acetyl-CoA C-acetyltransferase: O0S08_03765, O0S08_03945, O0S08_16505.
* Formate + Tetrahydrofolate => 10-Formyltetrahydrofolate. Tetrahydrofolate + Formate + ATP <=> ADP + Orthophosphate + 10-Formyltetrahydrofolate (R00943, EC 6.3.4.3). Catalysed by formate--tetrahydrofolate ligase: O0S08_12810.
* 10-Formyltetrahydrofolate => 5,10-Methenyltetrahydrofolate. 5,10-Methenyltetrahydrofolate + H2O <=> 10-Formyltetrahydrofolate + H+ (R01655, EC 3.5.4.9). Catalysed by methylenetetrahydrofolate dehydrogenase (NADP+) / methenyltetrahydrofolate cyclohydrolase: folD (O0S08_20495).
* 5,10-Methenyltetrahydrofolate => 5,10-Methylenetetrahydrofolate. 5,10-Methylenetetrahydrofolate + NADP+ <=> 5,10-Methenyltetrahydrofolate + NADPH (R01220, EC 1.5.1.5). Catalysed by methylenetetrahydrofolate dehydrogenase (NADP+) / methenyltetrahydrofolate cyclohydrolase: folD.
* 5,10-Methylenetetrahydrofolate => 5-Methyltetrahydrofolate. 5-Methyltetrahydrofolate + NAD+ <=> 5,10-Methylenetetrahydrofolate + NADH + H+ (R07168, EC 1.5.1.54). Catalysed by methylenetetrahydrofolate reductase (NADH): metF (O0S08_45840).
* Acetate => Acetyl-CoA. ATP + Acetate + CoA <=> AMP + Diphosphate + Acetyl-CoA (R00235, EC 6.2.1.1). Catalysed by acetyl-CoA synthetase: acs (O0S08_23605).
